A pathway in Pan troglodytes.

Interactions (the order is not curated; it follows the arrows of the diagram):
1. [De novo synthesis] -> Cholesterol (Acquiring cholesterol via de novo synthesis)
2. Cholesterol -> LDL cholesterol (catalysed by (ABCG8, ABCG5); biliary secretion of cholesterol via ABCG5/ABCG8)
3. Cholesterol => Bile Acid (catalysed by CYP7A1; dashed line; First and rate-limiting step in cholesterol conversion into bile acids.)
4. Bile Acid -> FXR1 (Bile acids in the hepatocytes activate FXR to inhibit CYP7A1.)
5. Bile Acid -> Bile acid (catalysed by ABCB11; Bile acids release into the small intestine)
6. FXR1 -| CYP7A1 (Bile acids in the hepatocytes activate FXR to inhibit CYP7A1.)
7. Bile acid binds SLC10A2 (Ee-absorbtion of bile acids into the enterocytes via ASBT)
8. SLC10A2 -> Bile acid
9. Bile acid -> Bile Acid (catalysed by SLC10A1; Transport via portal circulation; Basolateral NTCP transports conjugated bile acids into the hepatocytes.)
10. Bile acid -> FXR1 (Bile acids in the small intestine activate FXR to induce FGF15.)
11. FXR1 -> FGF19 (Bile acids in the small intestine activate FXR to induce FGF15.)
12. FGF19 binds FGFR4 (FGF15 binds and activates FGFR4)
13. FGFR4 -> (MAPK1, MAPK3)
14. (MAPK1, MAPK3) -| CYP7A1
15. LDL -> Cholesterol (catalysed by LDLR)

Genes and proteins (12): MAPK1, FXR1, SLC10A1, ABCG8, LDLR, FGFR4, CYP7A1, SLC10A2, ABCB11, ABCG5, MAPK3, FGF19

Metabolites: Bile acid, Bile Acid, Cholesterol, LDL cholesterol

This is the pathway: Bile acid synthesis and enterohepatic circulation
Organism: Pan troglodytes. WikiPathways WP4389.
This pathway was inferred from Homo sapiens pathway WP4389.gpml (WP4389_r140989) with a 92.0% conversion rate.
Classified as: enterocyte; hepatocyte; bile acid biosynthetic pathway

Bile Acid Synthesis and Enterohepathic Circulation. 
In hepatocytes, cholesterol is acquired through de novo synthesis as well as receptor-mediated endocytosis of cholesterol-rich lipoproteins. Cholesterol is eliminated through bile acid synthesis and secretion. The first (and rate-limiting) step in cholesterol conversion  to bile acids is catalyzed by CYP7A1. Bile acids are then secreted into the bile via ABCB11 and released into the small intestine. The majority of bile acids are re-absorbed into the enterocytes via ASBT and transported back to the liver via portal circulation via NTCP.  In the hepatocyte, bile acids activate FXR, which inhibits CYP7A1. In the small intestine, bile acids also activate FXR to induce FGF15, which subsequently binds and activates FGFR4, leading to inhibition of CYP7A1, partially via ERK signaling.
Based on figure 1 in Wang et al.

Linked pathways: De novo synthesis
Diagram labels: Hepatocyte; Enterocyte
Notes on components:
- SLC10A2: "The SLC10A2 (solute carrier family 10 member 2) gene in humans encodes the bile acid:sodium symporter known as the apical sodium–bile acid transporter (ASBT) or as the ileal bile acid transporter (IBAT)." [https://en.wikipedia.org/wiki/SLC10A2]
References:
- Wang Y et al. (2018) Cholesterol and bile acid-mediated regulation of autophagy in fatty liver diseases and atherosclerosis. Biochim Biophys Acta Mol Cell Biol Lipids. PMID 29653253